Organism: Mediterraneibacter faecis. Proteins placed by automatic annotation (unreviewed entries).

Member: glucose-1-phosphate adenylyltransferase (EC 2.7.7.27). Genes: glgC (GMD21_03615, A0A844KCE2), glgC (GMD21_09320, A0A844KDU7)
  alpha-D-glucose 1-phosphate + ATP + H(+) = ADP-alpha-D-glucose + diphosphate [RHEA:12120]
Member: starch synthase (EC 2.4.1.21). Genes: glgA (GMD21_04445, A0A844KBT4)
  [(1->4)-alpha-D-glucosyl](n) + ADP-alpha-D-glucose = [(1->4)-alpha-D-glucosyl](n+1) + ADP + H(+) [RHEA:18189]
Other members. Genes: glgB (GMD21_11550, A0A844KFZ2)

Pathway: glycogen biosynthesis (glycan biosynthesis) in Mediterraneibacter faecis.
